A KEGG organism pathway
Organism: Thamnophis sirtalis (common garter snake) (Eukaryotes > Animals > Reptiles > Squamata)
Projected from a reference pathway through KEGG orthologs, so not all of it need apply to this organism.
Only part of this genome's gene assignments is listed here.

Interactions and regulation (reference wiring, genes placed by orthology):
ZNF143/ZNF76 binds HCFC1.
ZNF143/ZNF76 is linked to THAP11 (relation type not given).
HCFC1 induces expression of MMACHC.
MMAB activates Cob(II)alamin by binding.
Cobamide coenzyme activates MMUT.
Cobamide coenzyme binds MMAA.
MMAA binds MMUT.
106543033 [CBLIF] binds Cyanocobalamin/Methylcobalamin/Cobamide coenzyme.
TCN2 binds Cyanocobalamin/Methylcobalamin/Cobamide coenzyme.
TCN2 dissociates from Cyanocobalamin/Methylcobalamin/Cobamide coenzyme.
Hydroxocobalamin/Cyanocobalamin/Methylcobalamin activates MMACHC by binding.
Cob(II)alamin binds MMADHC.
Cob(II)alamin activates MMADHC by binding.
MMADHC changes state to Cob(II)alamin.

Genes:
MTR (106542423): 5-methyltetrahydrofolate--homocysteine methyltransferase [K00548; EC 2.1.1.13]
106546822: 5-methyltetrahydrofolate--homocysteine methyltransferase [K00548; EC 2.1.1.13]
MMAB (106557277): cob(I)alamin adenosyltransferase [K00798; EC 2.5.1.17]
MMUT (106557392): methylmalonyl-CoA mutase [K01847; EC 5.4.99.2]
ABCD4 (106543259): ATP-binding cassette, subfamily D (ALD), member 4 [K05678; EC 7.6.2.8]
MMAA (106548620): GTPase [K07588; EC 3.6.5.-]
PRDX1 (106546848): LOW QUALITY PROTEIN: peroxiredoxin-1 [K13279; EC 1.11.1.24]
106543033: gastric intrinsic factor [K14615]
LMBRD1 (106543375): LMBR1 domain-containing protein 1 [K14617]
MMACHC (106548837): cyanocobalamin reductase (cyanide-eliminating) / alkylcobalamin dealkylase [K14618; EC 1.16.1.6, 2.5.1.151]
TCN2 (106554381): transcobalamin-2 [K14619]
HCFC1 (106543642): host cell factor 1 [K14966]
ZNF143 (106537537): zinc finger protein 143/76 [K20828]
ZNF76 (106538151): zinc finger protein 143/76 [K20828]
THAP11 (106552310): THAP domain-containing protein 11 [K23211]
MMADHC (106549247): cobalamin trafficking protein CblD [K26006]

The pathway described above: Cobalamin transport and metabolism - Thamnophis sirtalis (common garter snake)
KEGG pathway tsr04980
Class: Organismal Systems > Digestive system
